A KEGG organism pathway
Organism: Nitrosopumilus adriaticus (Prokaryotes > Archaea > Nitrososphaerota > Nitrosopumilus)
Genes are placed on KEGG's reference pathway by orthology. The organism may not use every step.

## Genes
NADRNF5_0384: Phosphoesterase DHHA1 [K07462; EC 3.1.-.-]
NADRNF5_2189: Rad51 [K04482]

The pathway described above: Homologous recombination - Nitrosopumilus adriaticus
KEGG pathway nin03440
Class: Genetic Information Processing > Replication and repair

Homologous recombination (HR) is essential for the accurate repair of DNA double-strand breaks (DSBs), potentially lethal lesions. HR takes place in the late S-G2 phase of the cell cycle and involves the generation of a single-stranded region of DNA, followed by strand invasion, formation of a Holliday junction, DNA synthesis using the intact strand as a template, branch migration and resolution. It is investigated that RecA/Rad51 family proteins play a central role. The breast cancer susceptibility protein Brca2 and the RecQ helicase BLM (Bloom syndrome mutated) are tumor suppressors that maintain genome integrity, at least in part, through HR.
